Glycolysis in Cricetulus griseus

Class: Carbohydrate degradation. Proteins placed by automatic annotation (unreviewed entries).

Sub-pathway: D-glyceraldehyde 3-phosphate and glycerone phosphate from D-glucose
Step 1 of 4: hexokinase (EC 2.7.1.1); glucokinase (EC 2.7.1.2). Genes: HK1 (G4Y367)
  D-glucose + ATP = D-glucose 6-phosphate + ADP + H(+) [RHEA:17825]
  a D-hexose + ATP = a D-hexose 6-phosphate + ADP + H(+) [RHEA:22740]
Step 1 of 4: hexokinase (EC 2.7.1.1); glucokinase (EC 2.7.1.2). Genes: HK2 (G4Y368)
  D-glucose + ATP = D-glucose 6-phosphate + ADP + H(+) [RHEA:17825]
  a D-hexose + ATP = a D-hexose 6-phosphate + ADP + H(+) [RHEA:22740]
  D-fructose + ATP = D-fructose 6-phosphate + ADP + H(+) [RHEA:16125]
